L-phenylalanine biosynthesis in Micromonospora pattaloongensis

Class: Amino-acid biosynthesis. Proteins placed by automatic annotation (unreviewed entries).

Sub-pathway: phenylpyruvate from prephenate
Step 1 of 1: prephenate dehydratase (EC 4.2.1.51). Genes: pheA (SAMN05444365_101934, A0A1H3HPI4)
  prephenate + H(+) = 3-phenylpyruvate + CO2 + H2O [RHEA:21648]
